MapMan bin: Lipid metabolism > glycerolipid biosynthesis > phosphatidylserine > base-exchange pathway
Species: Selaginella moellendorffii
Database: MapMan bin assignment (PLAZA 5.0)
Identifier: 5.2.6.1
Parent bin: Lipid metabolism > glycerolipid biosynthesis > phosphatidylserine
Child terms with annotated genes: Lipid metabolism > glycerolipid biosynthesis > phosphatidylserine > base-exchange pathway > base-exchange-type phosphatidylserine synthase (1)

Lipid metabolism > glycerolipid biosynthesis > phosphatidylserine > base-exchange pathway > base-exchange-type phosphatidylserine synthase (1):
- SMO116G0260
